Isoleucine, leucine, valine biosynthesis in Ruficoccus ZRK36

Genome GCF_019603315.1 (Verrucomicrobiota); 10 of 11 orthologous groups present.

- IlvA, Threonine deaminase (COG1171; EC 4.3.1.19): K0V07_RS11775 (WP_220621590.1, 506 aa)
  L-threonine = 2-oxobutanoate + NH4(+)
- IlvB, Acetolactate synthase large subunit (COG0028; EC 2.2.1.6): K0V07_RS06880 (WP_220623801.1, 592 aa), K0V07_RS10370 (WP_220621317.1, 557 aa)
  2 pyruvate + H(+) = (2S)-2-acetolactate + CO2
- IlvH, Acetolactate synthase small subunit (COG0440; EC 2.2.1.6): K0V07_RS11650 (WP_220621565.1, 164 aa)
  2 pyruvate + H(+) = (2S)-2-acetolactate + CO2
- IlvC, Ketol-acid reductoisomerase (COG0059; EC 1.1.1.86): K0V07_RS11655 (WP_220621566.1, 344 aa)
  (1) (2R)-2,3-dihydroxy-3-methylbutanoate + NADP(+) = (2S)-2-acetolactate + NADPH + H(+). (2) (2R,3R)-2,3-dihydroxy-3-methylpentanoate + NADP(+) = (S)-2-ethyl-2-hydroxy-3-oxobutanoate + NADPH + H(+)
- IlvD, Dihydroxyacid dehydratase (COG0129; EC 4.2.1.9): K0V07_RS08300 (WP_220620930.1, 612 aa)
  (2R)-2,3-dihydroxy-3-methylbutanoate = 3-methyl-2-oxobutanoate + H2O
- LeuA, Isopropylmalate synthase (COG0119; EC 2.3.3.13): K0V07_RS08915 (WP_220621042.1, 567 aa), K0V07_RS13835 (WP_220621975.1, 380 aa), K0V07_RS14155 (WP_220622037.1, 528 aa)
  3-methyl-2-oxobutanoate + acetyl-CoA + H2O = (2S)-2-isopropylmalate + CoA + H(+)
- LeuC, 3-isopropylmalate dehydratase large subunit (COG0065; EC 4.2.1.33): K0V07_RS02210 (WP_220622899.1, 474 aa)
  (2R,3S)-3-isopropylmalate = (2S)-2-isopropylmalate
- LeuD, 3-isopropylmalate dehydratase small subunit (COG0066; EC 4.2.1.33): K0V07_RS02205 (WP_220622898.1, 199 aa)
  (2R,3S)-3-isopropylmalate = (2S)-2-isopropylmalate
- IlvE, Branched-chain amino acid aminotransferase (COG0115; EC 2.6.1.42): K0V07_RS02765 (WP_220623008.1, 288 aa), K0V07_RS05700 (WP_220623575.1, 283 aa), K0V07_RS05845 (WP_220623603.1, 279 aa)
  L-leucine + 2-oxoglutarate = 4-methyl-2-oxopentanoate + L-glutamate
- AspB, Alanine aminotransferase (COG0436; EC 2.6.1.2): K0V07_RS05810 (WP_220623597.1, 413 aa), K0V07_RS10420 (WP_220621326.1, 391 aa), K0V07_RS11135 (WP_220621465.1, 393 aa)
  L-alanine + 2-oxoglutarate = pyruvate + L-glutamate
Not found in this genome: TyrB (COG1448)
